AMP biosynthesis via salvage pathway in Bradyrhizobium centrolobii

Class: Purine metabolism. Proteins placed by automatic annotation (unreviewed entries).

Sub-pathway: AMP from ADP
Step 1 of 1: adenylate kinase (EC 2.7.4.3). Genes: adk (AYJ54_16445, A0A176YLP0)
  AMP + ATP = 2 ADP [RHEA:12973]

Sub-pathway: AMP from adenine
Step 1 of 1: adenine phosphoribosyltransferase (EC 2.4.2.7). Genes: apt (AYJ54_04090, A0A176YCJ4)
  AMP + diphosphate = 5-phospho-alpha-D-ribose 1-diphosphate + adenine [RHEA:16609]
